Calvin cycle in Rhizobium album

Class: Carbohydrate biosynthesis. Proteins placed by automatic annotation (unreviewed entries).

Member: fructose-bisphosphate aldolase (EC 4.1.2.13). Genes: DEM27_27235 (A0A2U2DIF1)
  beta-D-fructose 1,6-bisphosphate = D-glyceraldehyde 3-phosphate + dihydroxyacetone phosphate [RHEA:14729]
Other members. Genes: kbaY (DEM27_19535, A0A2U2DN93)
